Dimethylallyl diphosphate biosynthesis in Cellulomonas terrae

Class: Isoprenoid biosynthesis. Proteins placed by automatic annotation (unreviewed entries).

Sub-pathway: dimethylallyl diphosphate from (2E)-4-hydroxy-3-methylbutenyl diphosphate
Step 1 of 1: 4-hydroxy-3-methylbut-2-enyl diphosphate reductase (EC 1.17.7.4). Genes: ispH (CTE05_16010, A0A511JJD7)
  dimethylallyl diphosphate + 2 oxidized [2Fe-2S]-[ferredoxin] + H2O = (2E)-4-hydroxy-3-methylbut-2-enyl diphosphate + 2 reduced [2Fe-2S]-[ferredoxin] + 2 H(+) [RHEA:24825]
  isopentenyl diphosphate + 2 oxidized [2Fe-2S]-[ferredoxin] + H2O = (2E)-4-hydroxy-3-methylbut-2-enyl diphosphate + 2 reduced [2Fe-2S]-[ferredoxin] + 2 H(+) [RHEA:24488]
